Organism: Legionella beliardensis. Proteins placed by automatic annotation (unreviewed entries).

Sub-pathway: deamido-NAD(+) from nicotinate D-ribonucleotide
Step 1 of 1: nicotinate-nucleotide adenylyltransferase (EC 2.7.7.18). Genes: nadD (NCTC13315_01565, A0A378I2V3)
  nicotinate beta-D-ribonucleotide + ATP + H(+) = deamido-NAD(+) + diphosphate [RHEA:22860]

Sub-pathway: NAD(+) from deamido-NAD(+) (L-Gln route)
Step 1 of 1: NAD(+) synthase (glutamine-hydrolyzing) (EC 6.3.5.1). Genes: nadE_1 (NCTC13315_01199, A0A378I0E6)
  deamido-NAD(+) + L-glutamine + ATP + H2O = L-glutamate + AMP + diphosphate + NAD(+) + H(+) [RHEA:24384]

Sub-pathway: NAD(+) from deamido-NAD(+) (ammonia route)
Step 1 of 1: NAD(+) synthase (EC 6.3.1.5). Genes: nadE_2 (NCTC13315_02938, A0A378JQV7)
  deamido-NAD(+) + NH4(+) + ATP = AMP + diphosphate + NAD(+) + H(+) [RHEA:21188]

Sub-pathway: iminoaspartate from L-aspartate (oxidase route)
Step 1 of 1: L-aspartate oxidase (EC 1.4.3.16). Genes: nadB (NCTC13315_00881, A0A378I045)
  L-aspartate + O2 = iminosuccinate + H2O2 [RHEA:25876]

Not placed at a step:
Other members. Genes: nadA (NCTC13315_00880, A0A378I0S7), nadC (NCTC13315_00885, A0A378I178)

Pathway: NAD(+) biosynthesis (cofactor biosynthesis) in Legionella beliardensis.
